Organism: Tripterygium wilfordii
Source: MapMan bin assignment (PLAZA 5.0)

Genes assigned to this bin (2):
- TWI14G0641
- TWI23G0077

MapMan bin: Protein biosynthesis > ribosome biogenesis > large ribosomal subunit (LSU) > LSU processome > pre-60S ribosomal subunit nuclear export > export factor (MRT4)
Identifier: 17.1.2.2.2.6
Parent bin: Protein biosynthesis > ribosome biogenesis > large ribosomal subunit (LSU) > LSU processome > pre-60S ribosomal subunit nuclear export
